CMP-3-deoxy-D-manno-octulosonate biosynthesis in Pseudomonas jessenii

Class: Nucleotide-sugar biosynthesis. Proteins placed by automatic annotation (unreviewed entries).

Sub-pathway: CMP-3-deoxy-D-manno-octulosonate from 3-deoxy-D-manno-octulosonate and CTP
Step 1 of 1: 3-deoxy-manno-octulosonate cytidylyltransferase (EC 2.7.7.38). Genes: kdsB (SAMN04490187_5641, A0A231GKT7), kdsB (FHG55_15835, A0A5C4KXF7)
  3-deoxy-alpha-D-manno-oct-2-ulosonate + CTP = CMP-3-deoxy-beta-D-manno-octulosonate + diphosphate [RHEA:23448]
